A KEGG organism pathway
Organism: Streptomyces avermitilis (Prokaryotes > Bacteria > Actinomycetota > Streptomyces)
The steps and any description are KEGG's general ones. This genome's genes are matched to them by orthology.

Reactions
* Homogentisate => 4-Maleylacetoacetate. Homogentisate + Oxygen <=> 4-Maleylacetoacetate (R02519, EC 1.13.11.5). Catalysed by homogentisate 1,2-dioxygenase: hmgA (SAVERM_6587).
* 4-Fumarylacetoacetate => Fumarate + Acetoacetate. Acetoacetate + Fumarate <=> 4-Fumarylacetoacetate + H2O (R01364, EC 3.7.1.2). Catalysed by fumarylacetoacetase: fahA (SAVERM_4858).
* Acrylamide => Acrylic acid. Acrylic acid + Ammonia <=> Acrylamide + H2O (R05551, EC 3.5.1.4). Catalysed by amidase: amdA1 (SAVERM_7269), amdA2 (SAVERM_7345).
* 2-Phenylacetamide => Phenylacetic acid. 2-Phenylacetamide + H2O <=> Phenylacetic acid + Ammonia (R02540, EC 3.5.1.4). Catalysed by amidase: amdA1, amdA2.

The pathway described above: Styrene degradation - Streptomyces avermitilis
KEGG pathway sma00643
Class: Metabolism > Xenobiotics biodegradation and metabolism
